Organism: Beta vulgaris subsp. vulgaris
Source: MapMan bin assignment (MapMan store resource 534)

Genes assigned to this bin (1):
- bv1_007610_ciai

MapMan bin: DNA damage response > nucleotide excision repair (NER) > multi-functional TFIIh complex > core module > subunit TFB4
Identifier: 14.6.3.2.6
Parent bin: DNA damage response > nucleotide excision repair (NER) > multi-functional TFIIh complex > core module
